A KEGG organism pathway
Organism: Salinimicrobium tongyeongense (Prokaryotes > Bacteria > Bacteroidota > Salinimicrobium)
The steps and any description are KEGG's general ones. This genome's genes are matched to them by orthology.
Only part of this genome's gene assignments is listed here.

## Genes
* dnaK (JRG66_01375): molecular chaperone DnaK [K04043]
* groL (JRG66_05135): chaperonin GroEL [K04077; EC 5.6.1.7]
* htpG (JRG66_12435): molecular chaperone HtpG [K04079]

Name of this pathway: Integrated stress response (ISR) signaling pathway - Salinimicrobium tongyeongense
KEGG pathway sahn04156
Class: Cellular Processes > Cell growth and death
